A KEGG organism pathway
Organism: Macadamia integrifolia (macadamia nut) (Eukaryotes > Plants > Eudicots > Protea family)
Projected from a reference pathway through KEGG orthologs, so not all of it need apply to this organism.

[Genes]
  122061840: dipeptidyl aminopeptidase 4 [K01278; EC 3.4.14.5]
  122077998: vacuolar-sorting protein BRO1-like [K12200]
  122079625: vacuolar-sorting protein BRO1-like isoform X1 [K12200]
  122057335: ESCRT-related protein CHMP1-like [K12197]
  122063737: ESCRT-related protein CHMP1B-like [K12197]
  122071867: ESCRT-related protein CHMP1B [K12197]
  122076966: ESCRT-related protein CHMP1B-like [K12197]
  122082190: vacuolar protein sorting-associated protein 32 homolog 2-like isoform X1 [K12194]
  122087622: vacuolar protein sorting-associated protein 32 homolog 2 [K12194]
  122063709: charged multivesicular body protein 7 isoform X1 [K15053]
  122058045: protein SUPPRESSOR OF K(+) TRANSPORT GROWTH DEFECT 1-like [K12196]
  122087078: protein SUPPRESSOR OF K(+) TRANSPORT GROWTH DEFECT 1 [K12196]
  122075177: protein ELC-like [K12183]
  122080849: protein ELC-like [K12183]
  122086931: protein ELC-like [K12183]
  122092036: protein ELC-like [K12183]

The pathway described above: Virion - Hepatitis viruses - Macadamia integrifolia (macadamia nut)
KEGG pathway ming03272
Class: Genetic Information Processing > Information processing in viruses
